EMBL GEMs Rosenbergiella nectarea 8N4: Cell Envelope Biosynthesis
Organism: Rosenbergiella nectarea 8N4
133 reactions and 50 genes.
The model file names no subsystems; reactions are grouped by the subsystem or pathway that their identifiers have in BiGG, VMH, KEGG or MetaCyc, so a group may be only a fragment of its pathway.

1. 3-oxoacyl-[acyl-carrier-protein] reductase (n-C4:0) (3OAR40), EC 1.1.1.100
   Acetoacetyl-ACP + H+ + Nicotinamide adenine dinucleotide phosphate - reduced <-> (3R)-3-Hydroxyacyl-[acyl-carrier protein] + Nicotinamide adenine dinucleotide phosphate  (cytosol)
   Genes: WP_092673664.1 or WP_092673721.1 or WP_092677769.1

2. 3-hydroxyacyl-[acyl-carrier-protein] dehydratase (n-C4:0) (3HAD40), EC 4.2.1.58
   (3R)-3-Hydroxyacyl-[acyl-carrier protein] -> But-2-enoyl-[acyl-carrier protein] + H2O  (cytosol)
   Genes: WP_092672341.1 or WP_092674722.1

3. Enoyl-[acyl-carrier-protein] reductase (NADH) (n-C4:0) (EAR40x), EC 2.3.1.-
   But-2-enoyl-[acyl-carrier protein] + H+ + Nicotinamide adenine dinucleotide - reduced -> Butyryl-ACP (n-C4:0ACP) + Nicotinamide adenine dinucleotide  (cytosol)
   Genes: WP_092673524.1

4. 3-oxoacyl-[acyl-carrier-protein] synthase (n-C6:0) (3OAS60), EC 2.3.1.86
   Butyryl-ACP (n-C4:0ACP) + H+ + Malonyl-[acyl-carrier protein] -> 3-Oxohexanoyl-[acyl-carrier protein] + Acyl carrier protein + CO2  (cytosol)
   Genes: WP_092677513.1 or WP_092677771.1

5. 3-oxoacyl-[acyl-carrier-protein] reductase (n-C6:0) (3OAR60), EC 2.3.1.86
   3-Oxohexanoyl-[acyl-carrier protein] + H+ + Nicotinamide adenine dinucleotide phosphate - reduced <-> (R)-3-Hydroxyhexanoyl-[acyl-carrier protein] + Nicotinamide adenine dinucleotide phosphate  (cytosol)
   Genes: WP_092673664.1 or WP_092673721.1 or WP_092677769.1

6. 3-hydroxyacyl-[acyl-carrier-protein] dehydratase (n-C6:0) (3HAD60), EC 4.2.1.59
   (R)-3-Hydroxyhexanoyl-[acyl-carrier protein] -> H2O + Trans-Hex-2-enoyl-[acyl-carrier protein]  (cytosol)
   Genes: WP_092672341.1 or WP_092674722.1

7. Enoyl-[acyl-carrier-protein] reductase (NADH) (n-C6:0) (EAR60x), EC 2.3.1.-
   H+ + Nicotinamide adenine dinucleotide - reduced + Trans-Hex-2-enoyl-[acyl-carrier protein] -> Hexanoyl-ACP (n-C6:0ACP) + Nicotinamide adenine dinucleotide  (cytosol)
   Genes: WP_092673524.1

8. 3-oxoacyl-[acyl-carrier-protein] synthase (n-C8:0) (3OAS80), EC 2.3.1.86
   H+ + Hexanoyl-ACP (n-C6:0ACP) + Malonyl-[acyl-carrier protein] -> 3-Oxooctanoyl-[acyl-carrier protein] + Acyl carrier protein + CO2  (cytosol)
   Genes: WP_092677513.1 or WP_092677771.1

9. 3-oxoacyl-[acyl-carrier-protein] reductase (n-C8:0) (3OAR80), EC 2.3.1.86
   3-Oxooctanoyl-[acyl-carrier protein] + H+ + Nicotinamide adenine dinucleotide phosphate - reduced <-> (R)-3-Hydroxyoctanoyl-[acyl-carrier protein] + Nicotinamide adenine dinucleotide phosphate  (cytosol)
   Genes: WP_092673664.1 or WP_092673721.1 or WP_092677769.1

10. 3-hydroxyacyl-[acyl-carrier-protein] dehydratase (n-C8:0) (3HAD80), EC 4.2.1.59
   (R)-3-Hydroxyoctanoyl-[acyl-carrier protein] -> H2O + Trans-Oct-2-enoyl-[acyl-carrier protein]  (cytosol)
   Genes: WP_092672341.1 or WP_092674722.1

11. Enoyl-[acyl-carrier-protein] reductase (NADH) (n-C8:0) (EAR80x), EC 2.3.1.-
   H+ + Nicotinamide adenine dinucleotide - reduced + Trans-Oct-2-enoyl-[acyl-carrier protein] -> Nicotinamide adenine dinucleotide + Octanoyl-ACP (n-C8:0ACP)  (cytosol)
   Genes: WP_092673524.1

12. 3-oxoacyl-[acyl-carrier-protein] synthase (n-C10:0) (3OAS100), EC 2.3.1.86
   H+ + Malonyl-[acyl-carrier protein] + Octanoyl-ACP (n-C8:0ACP) -> 3-Oxodecanoyl-[acyl-carrier protein] + Acyl carrier protein + CO2  (cytosol)
   Genes: WP_092677513.1 or WP_092677771.1

13. 3-oxoacyl-[acyl-carrier-protein] reductase (n-C10:0) (3OAR100), EC 2.3.1.86
   3-Oxodecanoyl-[acyl-carrier protein] + H+ + Nicotinamide adenine dinucleotide phosphate - reduced <-> (R)-3-Hydroxydecanoyl-[acyl-carrier protein] + Nicotinamide adenine dinucleotide phosphate  (cytosol)
   Genes: WP_092673664.1 or WP_092673721.1 or WP_092677769.1

14. 3-hydroxyacyl-[acyl-carrier-protein] dehydratase (n-C10:0) (3HAD100), EC 4.2.1.59
   (R)-3-Hydroxydecanoyl-[acyl-carrier protein] -> H2O + Trans-Dec-2-enoyl-[acyl-carrier protein]  (cytosol)
   Genes: WP_092672341.1 or WP_092674722.1

15. Enoyl-[acyl-carrier-protein] reductase (NADH) (n-C10:0) (EAR100x), EC 2.3.1.-
   H+ + Nicotinamide adenine dinucleotide - reduced + Trans-Dec-2-enoyl-[acyl-carrier protein] -> Decanoyl-ACP (n-C10:0ACP) + Nicotinamide adenine dinucleotide  (cytosol)
   Genes: WP_092673524.1

16. 3-oxoacyl-[acyl-carrier-protein] synthase (n-C12:0) (3OAS120), EC 2.3.1.86
   Decanoyl-ACP (n-C10:0ACP) + H+ + Malonyl-[acyl-carrier protein] -> 3-Oxododecanoyl-[acyl-carrier protein] + Acyl carrier protein + CO2  (cytosol)
   Genes: WP_092677513.1 or WP_092677771.1

17. 3-oxoacyl-[acyl-carrier-protein] reductase (n-C12:0) (3OAR120), EC 2.3.1.86
   3-Oxododecanoyl-[acyl-carrier protein] + H+ + Nicotinamide adenine dinucleotide phosphate - reduced <-> (R)-3-Hydroxydodecanoyl-[acyl-carrier protein] + Nicotinamide adenine dinucleotide phosphate  (cytosol)
   Genes: WP_092673664.1 or WP_092673721.1 or WP_092677769.1

18. 3-hydroxyacyl-[acyl-carrier-protein] dehydratase (n-C12:0) (3HAD120), EC 4.2.1.59
   (R)-3-Hydroxydodecanoyl-[acyl-carrier protein] -> H2O + Trans-Dodec-2-enoyl-[acyl-carrier protein]  (cytosol)
   Genes: WP_092672341.1 or WP_092674722.1

19. Enoyl-[acyl-carrier-protein] reductase (NADH) (n-C12:0) (EAR120x), EC 2.3.1.-
   H+ + Nicotinamide adenine dinucleotide - reduced + Trans-Dodec-2-enoyl-[acyl-carrier protein] -> Dodecanoyl-ACP (n-C12:0ACP) + Nicotinamide adenine dinucleotide  (cytosol)
   Genes: WP_092673524.1

20. 3-oxoacyl-[acyl-carrier-protein] synthase (n-C14:0) (3OAS140), EC 2.3.1.86
   Dodecanoyl-ACP (n-C12:0ACP) + H+ + Malonyl-[acyl-carrier protein] -> 3-Oxotetradecanoyl-[acyl-carrier protein] + Acyl carrier protein + CO2  (cytosol)
   Genes: WP_092677513.1 or WP_092677771.1

21. 3-oxoacyl-[acyl-carrier-protein] reductase (n-C14:0) (3OAR140), EC 2.3.1.86
   3-Oxotetradecanoyl-[acyl-carrier protein] + H+ + Nicotinamide adenine dinucleotide phosphate - reduced <-> (R)-3-Hydroxytetradecanoyl-[acyl-carrier protein] + Nicotinamide adenine dinucleotide phosphate  (cytosol)
   Genes: WP_092673664.1 or WP_092673721.1 or WP_092677769.1

22. 3-hydroxyacyl-[acyl-carrier-protein] dehydratase (n-C14:0) (3HAD140), EC 4.2.1.59
   (R)-3-Hydroxytetradecanoyl-[acyl-carrier protein] -> H2O + Trans-Tetradec-2-enoyl-[acyl-carrier protein]  (cytosol)
   Genes: WP_092672341.1 or WP_092674722.1

23. Enoyl-[acyl-carrier-protein] reductase (NADH) (n-C14:0) (EAR140x), EC 2.3.1.-
   H+ + Nicotinamide adenine dinucleotide - reduced + Trans-Tetradec-2-enoyl-[acyl-carrier protein] -> Myristoyl-ACP (n-C14:0ACP) + Nicotinamide adenine dinucleotide  (cytosol)
   Genes: WP_092673524.1

24. 3-oxoacyl-[acyl-carrier-protein] synthase (n-C16:0) (3OAS160), EC 2.3.1.86
   H+ + Malonyl-[acyl-carrier protein] + Myristoyl-ACP (n-C14:0ACP) -> 3-Oxohexadecanoyl-[acyl-carrier protein] + Acyl carrier protein + CO2  (cytosol)
   Genes: WP_092677513.1 or WP_092677771.1

25. 3-oxoacyl-[acyl-carrier-protein] reductase (n-C16:0) (3OAR160), EC 2.3.1.86
   3-Oxohexadecanoyl-[acyl-carrier protein] + H+ + Nicotinamide adenine dinucleotide phosphate - reduced <-> R-3-hydroxypalmitoyl-[acyl-carrier protein] + Nicotinamide adenine dinucleotide phosphate  (cytosol)
   Genes: WP_092673664.1 or WP_092673721.1 or WP_092677769.1

26. 3-hydroxyacyl-[acyl-carrier-protein] dehydratase (n-C16:0) (3HAD160), EC 4.2.1.59
   R-3-hydroxypalmitoyl-[acyl-carrier protein] -> H2O + Trans-Hexadec-2-enoyl-[acyl-carrier protein]  (cytosol)
   Genes: WP_092672341.1 or WP_092674722.1

27. Enoyl-[acyl-carrier-protein] reductase (NADH) (n-C16:0) (EAR160x), EC 1.3.1.9
   H+ + Nicotinamide adenine dinucleotide - reduced + Trans-Hexadec-2-enoyl-[acyl-carrier protein] -> Nicotinamide adenine dinucleotide + Palmitoyl-ACP (n-C16:0ACP)  (cytosol)
   Genes: WP_092673524.1

28. 3-oxoacyl-[acyl-carrier-protein] synthase (n-C18:0) (3OAS180), EC 2.3.1.41
   H+ + Malonyl-[acyl-carrier protein] + Palmitoyl-ACP (n-C16:0ACP) -> 3-Oxooctadecanoyl-[acyl-carrier protein] + Acyl carrier protein + CO2  (cytosol)
   Genes: WP_092677513.1 or WP_092677771.1

29. 3-oxoacyl-[acyl-carrier-protein] reductase (n-C18:0) (3OAR180), EC 1.1.1.100
   3-Oxooctadecanoyl-[acyl-carrier protein] + H+ + Nicotinamide adenine dinucleotide phosphate - reduced <-> (R)-3-Hydroxyoctadecanoyl-[acyl-carrier protein] + Nicotinamide adenine dinucleotide phosphate  (cytosol)
   Genes: WP_092673664.1 or WP_092673721.1 or WP_092677769.1

30. 3-hydroxyacyl-[acyl-carrier-protein] dehydratase (n-C18:0) (3HAD180), EC 4.2.1.61
   (R)-3-Hydroxyoctadecanoyl-[acyl-carrier protein] -> H2O + Trans-octadec-2-enoyl-[acyl-carrier protein]  (cytosol)
   Genes: WP_092672341.1 or WP_092674722.1

31. Enoyl-[acyl-carrier-protein] reductase (NADH) (n-C18:0) (EAR180x), EC 1.3.1.9
   H+ + Nicotinamide adenine dinucleotide - reduced + Trans-octadec-2-enoyl-[acyl-carrier protein] -> Nicotinamide adenine dinucleotide + Octadecanoyl-ACP (n-C18:0ACP)  (cytosol)
   Genes: WP_092673524.1

32. Enoyl-[acyl-carrier-protein] reductase (NADPH) (n-C18:0) (EAR180y), EC 1.3.1.10
   H+ + Nicotinamide adenine dinucleotide phosphate - reduced + Trans-octadec-2-enoyl-[acyl-carrier protein] -> Nicotinamide adenine dinucleotide phosphate + Octadecanoyl-ACP (n-C18:0ACP)  (cytosol)
   Genes: WP_092673524.1

33. Acyl-[acyl-carrier-protein] synthetase (n-C14:0) (AACPS1), EC 6.2.1.20
   Acyl carrier protein + ATP + Tetradecanoate (n-C14:0) -> AMP + Myristoyl-ACP (n-C14:0ACP) + Diphosphate  (cytosol)
   Genes: WP_092678137.1 or (WP_028685983.1 and WP_092678137.1)

34. Fatty-acyl-ACP hydrolase (FA140ACPHi), EC 3.1.2.14
   H2O + Myristoyl-ACP (n-C14:0ACP) -> Acyl carrier protein + H+ + Tetradecanoate (n-C14:0)  (cytosol)
   Genes: WP_092672102.1

35. Acyl-[acyl-carrier-protein] synthetase  (n-C14:1) (AACPS2), EC 6.2.1.20
   Acyl carrier protein + ATP + Tetradecenoate (n-C14:1) -> AMP + Diphosphate + Cis-tetradec-7-enoyl-[acyl-carrier protein] (n-C14:1)  (cytosol)
   Genes: WP_092678137.1 or (WP_028685983.1 and WP_092678137.1)

36. 3-oxoacyl-[acyl-carrier-protein] synthase (n-C16:1) (3OAS161), EC 2.3.1.41
   H+ + Malonyl-[acyl-carrier protein] + Cis-tetradec-7-enoyl-[acyl-carrier protein] (n-C14:1) -> 3-oxo-cis-palm-9-eoyl-[acyl-carrier protein] + Acyl carrier protein + CO2  (cytosol)
   Genes: WP_092677513.1

37. 3-oxoacyl-[acyl-carrier-protein] reductase (n-C16:1) (3OAR161), EC 1.1.1.100
   3-oxo-cis-palm-9-eoyl-[acyl-carrier protein] + H+ + Nicotinamide adenine dinucleotide phosphate - reduced -> (R)-3-hydroxy-cis-palm-9-eoyl-[acyl-carrier protein] + Nicotinamide adenine dinucleotide phosphate  (cytosol)
   Genes: WP_092673664.1 or WP_092673721.1 or WP_092677769.1

38. 3-hydroxyacyl-[acyl-carrier-protein] dehydratase (n-C16:1) (3HAD161), EC 4.2.1.61
   (R)-3-hydroxy-cis-palm-9-eoyl-[acyl-carrier protein] -> H2O + Trans-3-cis-9-palmitoleoyl-[acyl-carrier protein]  (cytosol)
   Genes: WP_092672341.1 or WP_092674722.1

39. Enoyl-[acyl-carrier-protein] reductase (NADH) (n-C16:1) (EAR161x), EC 1.3.1.9
   H+ + Nicotinamide adenine dinucleotide - reduced + Trans-3-cis-9-palmitoleoyl-[acyl-carrier protein] -> Cis-hexadec-9-enoyl-[acyl-carrier protein] (n-C16:1) + Nicotinamide adenine dinucleotide  (cytosol)
   Genes: WP_092673524.1

40. 3-oxoacyl-[acyl-carrier-protein] synthase (n-C18:1) (3OAS181), EC 2.3.1.179
   H+ + Cis-hexadec-9-enoyl-[acyl-carrier protein] (n-C16:1) + Malonyl-[acyl-carrier protein] -> 3-oxo-cis-vacc-11-enoyl-[acyl-carrier protein] + Acyl carrier protein + CO2  (cytosol)
   Genes: WP_092677771.1

41. 3-oxoacyl-[acyl-carrier-protein] reductase (n-C18:1) (3OAR181), EC 1.1.1.100
   3-oxo-cis-vacc-11-enoyl-[acyl-carrier protein] + H+ + Nicotinamide adenine dinucleotide phosphate - reduced -> (R)-3-hydroxy-cis-vacc-11-enoyl-[acyl-carrier protein] + Nicotinamide adenine dinucleotide phosphate  (cytosol)
   Genes: WP_092673664.1 or WP_092673721.1 or WP_092677769.1

42. 3-hydroxyacyl-[acyl-carrier-protein] dehydratase (n-C18:1) (3HAD181), EC 4.2.1.61
   (R)-3-hydroxy-cis-vacc-11-enoyl-[acyl-carrier protein] -> H2O + Trans-3-cis-11-vacceoyl-[acyl-carrier protein]  (cytosol)
   Genes: WP_092672341.1 or WP_092674722.1

43. Enoyl-[acyl-carrier-protein] reductase (NADH) (n-C18:1) (EAR181x), EC 1.3.1.9
   H+ + Nicotinamide adenine dinucleotide - reduced + Trans-3-cis-11-vacceoyl-[acyl-carrier protein] -> Nicotinamide adenine dinucleotide + Cis-octadec-11-enoyl-[acyl-carrier protein] (n-C18:1)  (cytosol)
   Genes: WP_092673524.1

44. Enoyl-[acyl-carrier-protein] reductase (NADPH) (n-C18:1) (EAR181y), EC 1.3.1.10
   H+ + Nicotinamide adenine dinucleotide phosphate - reduced + Trans-3-cis-11-vacceoyl-[acyl-carrier protein] -> Nicotinamide adenine dinucleotide phosphate + Cis-octadec-11-enoyl-[acyl-carrier protein] (n-C18:1)  (cytosol)
   Genes: WP_092673524.1

45. Acyl-[acyl-carrier-protein] synthetase  (n-C16:0) (AACPS3), EC 6.2.1.20
   Acyl carrier protein + ATP + Hexadecanoate (n-C16:0) -> AMP + Palmitoyl-ACP (n-C16:0ACP) + Diphosphate  (cytosol)
   Genes: WP_092678137.1 or (WP_028685983.1 and WP_092678137.1)

46. Fatty-acyl-ACP hydrolase (FA160ACPHi), EC 3.1.2.14
   H2O + Palmitoyl-ACP (n-C16:0ACP) -> Acyl carrier protein + H+ + Hexadecanoate (n-C16:0)  (cytosol)
   Genes: WP_092672102.1

47. Acyl-[acyl-carrier-protein] synthetase  (n-C16:1) (AACPS4)
   Acyl carrier protein + ATP + Hexadecenoate (n-C16:1) -> AMP + Cis-hexadec-9-enoyl-[acyl-carrier protein] (n-C16:1) + Diphosphate  (cytosol)
   Genes: WP_092678137.1 or (WP_028685983.1 and WP_092678137.1)

48. Fatty-acyl-ACP hydrolase (FA161ACPHi), EC 3.1.2.14
   H2O + Cis-hexadec-9-enoyl-[acyl-carrier protein] (n-C16:1) -> Acyl carrier protein + H+ + Hexadecenoate (n-C16:1)  (cytosol)
   Genes: WP_092672102.1

49. Acyl-[acyl-carrier-protein] synthetase  (n-C18:1) (AACPS5)
   Acyl carrier protein + ATP + Octadecenoate (n-C18:1) -> AMP + Cis-octadec-11-enoyl-[acyl-carrier protein] (n-C18:1) + Diphosphate  (cytosol)
   Genes: WP_092678137.1 or (WP_028685983.1 and WP_092678137.1)

50. Acyl-[acyl-carrier-protein] synthetase  (n-C18:0) (AACPS6), EC 6.2.1.20
   Acyl carrier protein + ATP + Octadecanoate (n-C18:0) -> AMP + Octadecanoyl-ACP (n-C18:0ACP) + Diphosphate  (cytosol)
   Genes: WP_028685983.1 and WP_092678137.1

51. Acyl-[acyl-carrier-protein] synthetase  (n-C12:0) (AACPS7), EC 6.2.1.
   Acyl carrier protein + ATP + Dodecanoate (n-C12:0) -> AMP + Dodecanoyl-ACP (n-C12:0ACP) + Diphosphate  (cytosol)
   Genes: WP_028685983.1 and WP_092678137.1

52. Fatty-acyl-ACP hydrolase (FA120ACPHi), EC 3.1.2.21
   Dodecanoyl-ACP (n-C12:0ACP) + H2O -> Acyl carrier protein + Dodecanoate (n-C12:0) + H+  (cytosol)
   Genes: WP_092672102.1

53. Acyl-[acyl-carrier-protein] synthetase  (n-C10:0) (AACPS8), EC 6.2.1.20
   Acyl carrier protein + ATP + Decanoate (n-C10:0) -> AMP + Decanoyl-ACP (n-C10:0ACP) + Diphosphate  (cytosol)
   Genes: WP_028685983.1 and WP_092678137.1

54. Fatty-acyl-ACP hydrolase (FA100ACPHi), EC 3.1.2.21
   Decanoyl-ACP (n-C10:0ACP) + H2O -> Acyl carrier protein + Decanoate (n-C10:0) + H+  (cytosol)
   Genes: WP_092672102.1

55. Acyl-[acyl-carrier-protein] synthetase  (n-C8:0) (AACPS9), EC 6.2.1.
   Acyl carrier protein + ATP + Octanoate (n-C8:0) -> AMP + Octanoyl-ACP (n-C8:0ACP) + Diphosphate  (cytosol)
   Genes: WP_028685983.1 and WP_092678137.1

56. Fatty-acyl-ACP hydrolase (FA80ACPHi), EC 3.1.2.21
   H2O + Octanoyl-ACP (n-C8:0ACP) -> Acyl carrier protein + H+ + Octanoate (n-C8:0)  (cytosol)
   Genes: WP_092672102.1

57. Enoyl-[acyl-carrier-protein] reductase (NADPH) (n-C16:1) (EAR161y), EC 1.3.1.10
   H+ + Nicotinamide adenine dinucleotide phosphate - reduced + Trans-3-cis-9-palmitoleoyl-[acyl-carrier protein] -> Cis-hexadec-9-enoyl-[acyl-carrier protein] (n-C16:1) + Nicotinamide adenine dinucleotide phosphate  (cytosol)
   Genes: WP_092673524.1

58. Fatty-acyl-ACP hydrolase (FA141ACPHi), EC 3.1.2.14
   H2O + Cis-tetradec-7-enoyl-[acyl-carrier protein] (n-C14:1) -> Acyl carrier protein + H+ + Tetradecenoate (n-C14:1)  (cytosol)
   Genes: WP_092672102.1

59. Enoyl-[acyl-carrier-protein] reductase (NADPH) (n-C16:0) (EAR160y), EC 1.3.1.10
   H+ + Nicotinamide adenine dinucleotide phosphate - reduced + Trans-Hexadec-2-enoyl-[acyl-carrier protein] -> Nicotinamide adenine dinucleotide phosphate + Palmitoyl-ACP (n-C16:0ACP)  (cytosol)
   Genes: WP_092673524.1

60. Enoyl-[acyl-carrier-protein] reductase (NADPH) (n-C14:0) (EAR140y), EC 2.3.1.86
   H+ + Nicotinamide adenine dinucleotide phosphate - reduced + Trans-Tetradec-2-enoyl-[acyl-carrier protein] -> Myristoyl-ACP (n-C14:0ACP) + Nicotinamide adenine dinucleotide phosphate  (cytosol)
   Genes: WP_092673524.1

61. Enoyl-[acyl-carrier-protein] reductase (NADPH) (n-C12:0) (EAR120y), EC 2.3.1.86
   H+ + Nicotinamide adenine dinucleotide phosphate - reduced + Trans-Dodec-2-enoyl-[acyl-carrier protein] -> Dodecanoyl-ACP (n-C12:0ACP) + Nicotinamide adenine dinucleotide phosphate  (cytosol)
   Genes: WP_092673524.1

62. Enoyl-[acyl-carrier-protein] reductase (NADPH) (n-C10:0) (EAR100y), EC 2.3.1.86
   H+ + Nicotinamide adenine dinucleotide phosphate - reduced + Trans-Dec-2-enoyl-[acyl-carrier protein] -> Decanoyl-ACP (n-C10:0ACP) + Nicotinamide adenine dinucleotide phosphate  (cytosol)
   Genes: WP_092673524.1

63. Trans-2-decenoyl-ACP isomerase (T2DECAI)
   Trans-Dec-2-enoyl-[acyl-carrier protein] <-> Cis-dec-3-enoyl-[acyl-carrier protein] (n-C10:1)  (cytosol)
   Genes: WP_092674722.1

64. 3-oxoacyl-[acyl-carrier-protein] synthase (n-C12:1) (3OAS121), EC 2.3.1.41
   Cis-dec-3-enoyl-[acyl-carrier protein] (n-C10:1) + H+ + Malonyl-[acyl-carrier protein] -> 3-oxo-cis-dodec-5-enoyl-[acyl-carrier protein] + Acyl carrier protein + CO2  (cytosol)
   Genes: WP_092677513.1

65. 3-oxoacyl-[acyl-carrier-protein] reductase (n-C12:1) (3OAR121), EC 1.1.1.100
   3-oxo-cis-dodec-5-enoyl-[acyl-carrier protein] + H+ + Nicotinamide adenine dinucleotide phosphate - reduced -> (R)-3-hydroxy-cis-dodec-5-enoyl-[acyl-carrier protein] + Nicotinamide adenine dinucleotide phosphate  (cytosol)
   Genes: WP_092673664.1 or WP_092673721.1 or WP_092677769.1

66. 3-hydroxyacyl-[acyl-carrier-protein] dehydratase (n-C12:1) (3HAD121), EC 4.2.1.61
   (R)-3-hydroxy-cis-dodec-5-enoyl-[acyl-carrier protein] -> H2O + Trans-3-cis-5-dodecenoyl-[acyl-carrier protein]  (cytosol)
   Genes: WP_092672341.1 or WP_092674722.1

67. Enoyl-[acyl-carrier-protein] reductase (NADH) (n-C12:1) (EAR121x), EC 1.3.1.9
   H+ + Nicotinamide adenine dinucleotide - reduced + Trans-3-cis-5-dodecenoyl-[acyl-carrier protein] -> Cis-dodec-5-enoyl-[acyl-carrier protein] (n-C12:1) + Nicotinamide adenine dinucleotide  (cytosol)
   Genes: WP_092673524.1

68. 3-oxoacyl-[acyl-carrier-protein] synthase (n-C14:1) (3OAS141), EC 2.3.1.41
   Cis-dodec-5-enoyl-[acyl-carrier protein] (n-C12:1) + H+ + Malonyl-[acyl-carrier protein] -> 3-oxo-cis-myristol-7-eoyl-[acyl-carrier protein] + Acyl carrier protein + CO2  (cytosol)
   Genes: WP_092677513.1

69. 3-oxoacyl-[acyl-carrier-protein] reductase (n-C14:1) (3OAR141), EC 1.1.1.100
   3-oxo-cis-myristol-7-eoyl-[acyl-carrier protein] + H+ + Nicotinamide adenine dinucleotide phosphate - reduced -> (R)-3-hydroxy-cis-myristol-7-eoyl-[acyl-carrier protein] + Nicotinamide adenine dinucleotide phosphate  (cytosol)
   Genes: WP_092673664.1 or WP_092673721.1 or WP_092677769.1

70. 3-hydroxyacyl-[acyl-carrier-protein] dehydratase (n-C14:1) (3HAD141), EC 4.2.1.61
   (R)-3-hydroxy-cis-myristol-7-eoyl-[acyl-carrier protein] -> H2O + Trans-3-cis-7-myristoleoyl-[acyl-carrier protein]  (cytosol)
   Genes: WP_092672341.1 or WP_092674722.1

71. Enoyl-[acyl-carrier-protein] reductase (NADH) (n-C14:1) (EAR141x), EC 1.3.1.9
   H+ + Nicotinamide adenine dinucleotide - reduced + Trans-3-cis-7-myristoleoyl-[acyl-carrier protein] -> Nicotinamide adenine dinucleotide + Cis-tetradec-7-enoyl-[acyl-carrier protein] (n-C14:1)  (cytosol)
   Genes: WP_092673524.1

72. Enoyl-[acyl-carrier-protein] reductase (NADPH) (n-C14:1) (EAR141y), EC 1.3.1.10
   H+ + Nicotinamide adenine dinucleotide phosphate - reduced + Trans-3-cis-7-myristoleoyl-[acyl-carrier protein] -> Nicotinamide adenine dinucleotide phosphate + Cis-tetradec-7-enoyl-[acyl-carrier protein] (n-C14:1)  (cytosol)
   Genes: WP_092673524.1

73. Enoyl-[acyl-carrier-protein] reductase (NADPH) (n-C12:1) (EAR121y), EC 1.3.1.10
   H+ + Nicotinamide adenine dinucleotide phosphate - reduced + Trans-3-cis-5-dodecenoyl-[acyl-carrier protein] -> Cis-dodec-5-enoyl-[acyl-carrier protein] (n-C12:1) + Nicotinamide adenine dinucleotide phosphate  (cytosol)
   Genes: WP_092673524.1

74. Enoyl-[acyl-carrier-protein] reductase (NADPH) (n-C8:0) (EAR80y), EC 2.3.1.86
   H+ + Nicotinamide adenine dinucleotide phosphate - reduced + Trans-Oct-2-enoyl-[acyl-carrier protein] -> Nicotinamide adenine dinucleotide phosphate + Octanoyl-ACP (n-C8:0ACP)  (cytosol)
   Genes: WP_092673524.1

75. Enoyl-[acyl-carrier-protein] reductase (NADPH) (n-C6:0) (EAR60y), EC 2.3.1.86
   H+ + Nicotinamide adenine dinucleotide phosphate - reduced + Trans-Hex-2-enoyl-[acyl-carrier protein] -> Hexanoyl-ACP (n-C6:0ACP) + Nicotinamide adenine dinucleotide phosphate  (cytosol)
   Genes: WP_092673524.1

76. Enoyl-[acyl-carrier-protein] reductase (NADPH) (n-C4:0) (EAR40y), EC 2.3.1.86
   But-2-enoyl-[acyl-carrier protein] + H+ + Nicotinamide adenine dinucleotide phosphate - reduced -> Butyryl-ACP (n-C4:0ACP) + Nicotinamide adenine dinucleotide phosphate  (cytosol)
   Genes: WP_092673524.1

77. D-alanine-D-alanine ligase (reversible) (ALAALAr), EC 6.3.2.4
   2 D-Alanine + ATP <-> ADP + D-Alanyl-D-alanine + H+ + Phosphate  (cytosol)
   Genes: WP_092671876.1

78. UDP-N-acetylmuramoyl-L-alanyl-D-glutamyl-meso-2,6-diaminopimeloyl-D-alanyl-D-alanine synthetase (UGMDDS), EC 6.3.2.10
   D-Alanyl-D-alanine + ATP + UDP-N-acetylmuramoyl-L-alanyl-D-gamma-glutamyl-meso-2,6-diaminopimelate -> ADP + H+ + Phosphate + UDP-N-acetylmuramoyl-L-alanyl-D-glutamyl-meso-2,6-diaminopimeloyl-D-alanyl-D-alanine  (cytosol)
   Genes: WP_092672155.1

79. Phospho-N-acetylmuramoyl-pentapeptide-transferase (meso-2,6-diaminopimelate) (PAPPT3), EC 2.7.8.13
   Undecaprenyl phosphate + UDP-N-acetylmuramoyl-L-alanyl-D-glutamyl-meso-2,6-diaminopimeloyl-D-alanyl-D-alanine -> Undecaprenyl-diphospho-N-acetylmuramoyl-L-alanyl-D-glutamyl-meso-2,6-diaminopimeloyl-D-alanyl-D-alanine + UMP  (cytosol)
   Genes: WP_092672158.1

80. UDP-N-acetylglucosamine-N-acetylmuramyl-(pentapeptide)pyrophosphoryl-undecaprenol N-acetylglucosamine transferase (UAGPT3), EC 2.4.1.227
   UDP-N-acetyl-D-glucosamine + Undecaprenyl-diphospho-N-acetylmuramoyl-L-alanyl-D-glutamyl-meso-2,6-diaminopimeloyl-D-alanyl-D-alanine -> H+ + Undecaprenyl-diphospho-N-acetylmuramoyl-(N-acetylglucosamine)-L-ala-D-glu-meso-2,6-diaminopimeloyl-D-ala-D-ala + UDP  (cytosol)
   Genes: WP_092672167.1

81. Ethanolamine ammonia-lyase (ETHAAL), EC 4.3.1.7
   Ethanolamine -> Acetaldehyde + Ammonium  (cytosol)

82. Fatty-acid-CoA ligase (decanoate transport via vectoral Co-A coupling) (FACOAL100t2pp)
   ATP [cytosol] + Coenzyme A [cytosol] + Decanoate (n-C10:0) [periplasm] + H+ [periplasm] -> AMP [cytosol] + Decanoyl-CoA (n-C10:0CoA) [cytosol] + H+ [cytosol] + Diphosphate [cytosol]
   Genes: WP_092675411.1

83. Fatty-acid-CoA thioesterase (decanoate) (FACOAE100), EC 3.1.2.2
   Decanoyl-CoA (n-C10:0CoA) + H2O -> Coenzyme A + Decanoate (n-C10:0) + H+  (cytosol)
   Genes: WP_092675548.1

84. Fatty-acid-CoA ligase (dodecanoate transport via vectoral Co-A coupling) (FACOAL120t2pp)
   ATP [cytosol] + Coenzyme A [cytosol] + Dodecanoate (n-C12:0) [periplasm] + H+ [periplasm] -> AMP [cytosol] + Dodecanoyl-CoA (n-C12:0CoA) [cytosol] + H+ [cytosol] + Diphosphate [cytosol]
   Genes: WP_092675411.1

85. Fatty-acid-CoA thioesterase (dodecanoate) (FACOAE120), EC 3.1.2.2
   Dodecanoyl-CoA (n-C12:0CoA) + H2O -> Coenzyme A + Dodecanoate (n-C12:0) + H+  (cytosol)
   Genes: WP_092675548.1

86. Fatty-acid-CoA ligase (tetradecanoate transport via vectoral Co-A coupling) (FACOAL140t2pp)
   ATP [cytosol] + Coenzyme A [cytosol] + H+ [periplasm] + Tetradecanoate (n-C14:0) [periplasm] -> AMP [cytosol] + H+ [cytosol] + Diphosphate [cytosol] + Tetradecanoyl-CoA (n-C14:0CoA) [cytosol]
   Genes: WP_092675411.1

87. Fatty-acid-CoA thioesterase (tetradecanoate) (FACOAE140), EC 3.1.2.2
   H2O + Tetradecanoyl-CoA (n-C14:0CoA) -> Coenzyme A + H+ + Tetradecanoate (n-C14:0)  (cytosol)
   Genes: WP_092675342.1 or WP_092675548.1

88. Fatty-acid-CoA ligase (tetradecenoate transport via vectoral Co-A coupling) (FACOAL141t2pp)
   ATP [cytosol] + Coenzyme A [cytosol] + H+ [periplasm] + Tetradecenoate (n-C14:1) [periplasm] -> AMP [cytosol] + H+ [cytosol] + Diphosphate [cytosol] + Tetradecenoyl-CoA (n-C14:1CoA) [cytosol]
   Genes: WP_092675411.1

89. Fatty-acid-CoA thioesterase (tetradecenoate) (FACOAE141)
   H2O + Tetradecenoyl-CoA (n-C14:1CoA) -> Coenzyme A + H+ + Tetradecenoate (n-C14:1)  (cytosol)
   Genes: WP_092675548.1

90. Fatty-acid-CoA ligase (hexadecanoate transport via vectoral Co-A coupling) (FACOAL160t2pp)
   ATP [cytosol] + Coenzyme A [cytosol] + H+ [periplasm] + Hexadecanoate (n-C16:0) [periplasm] -> AMP [cytosol] + H+ [cytosol] + Palmitoyl-CoA (n-C16:0CoA) [cytosol] + Diphosphate [cytosol]
   Genes: WP_092675411.1

91. Fatty-acid-CoA thioesterase (hexadecanoate) (FACOAE160), EC 3.1.2.22
   H2O + Palmitoyl-CoA (n-C16:0CoA) -> Coenzyme A + H+ + Hexadecanoate (n-C16:0)  (cytosol)
   Genes: WP_092675342.1 or WP_092675548.1

92. Fatty-acid-CoA ligase (hexadecenoate transport via vectoral Co-A coupling) (FACOAL161t2pp)
   ATP [cytosol] + Coenzyme A [cytosol] + H+ [periplasm] + Hexadecenoate (n-C16:1) [periplasm] -> AMP [cytosol] + H+ [cytosol] + Hexadecenoyl-CoA (n-C16:1CoA) [cytosol] + Diphosphate [cytosol]
   Genes: WP_092675411.1

93. Fatty-acid-CoA thioesterase (hexadecenoate) (FACOAE161)
   H2O + Hexadecenoyl-CoA (n-C16:1CoA) -> Coenzyme A + H+ + Hexadecenoate (n-C16:1)  (cytosol)
   Genes: WP_092675342.1 or WP_092675548.1

94. Fatty-acid-CoA ligase (octadecanoate transport via vectoral Co-A coupling) (FACOAL180t2pp)
   ATP [cytosol] + Coenzyme A [cytosol] + H+ [periplasm] + Octadecanoate (n-C18:0) [periplasm] -> AMP [cytosol] + H+ [cytosol] + Diphosphate [cytosol] + Stearoyl-CoA (n-C18:0CoA) [cytosol]
   Genes: WP_092675411.1

95. Fatty-acid-CoA thioesterase (octadecanoate) (FACOAE180), EC 3.1.2.2
   H2O + Stearoyl-CoA (n-C18:0CoA) -> Coenzyme A + H+ + Octadecanoate (n-C18:0)  (cytosol)
   Genes: WP_092675548.1

96. Fatty-acid-CoA ligase (octadecenoate transport via vectoral Co-A coupling) (FACOAL181t2pp)
   ATP [cytosol] + Coenzyme A [cytosol] + H+ [periplasm] + Octadecenoate (n-C18:1) [periplasm] -> AMP [cytosol] + H+ [cytosol] + Octadecenoyl-CoA (n-C18:1CoA) [cytosol] + Diphosphate [cytosol]
   Genes: WP_092675411.1

97. Fatty-acid-CoA thioesterase (octadecenoate) (FACOAE181)
   H2O + Octadecenoyl-CoA (n-C18:1CoA) -> Coenzyme A + H+ + Octadecenoate (n-C18:1)  (cytosol)
   Genes: WP_092675548.1

98. Fatty-acid-CoA ligase (hexanoate transport via vectoral Co-A coupling) (FACOAL60t2pp)
   ATP [cytosol] + Coenzyme A [cytosol] + H+ [periplasm] + Hexanoate (n-C6:0) [periplasm] -> AMP [cytosol] + H+ [cytosol] + Hexanoyl-CoA (n-C6:0CoA) [cytosol] + Diphosphate [cytosol]
   Genes: WP_092675411.1

99. Fatty-acid-CoA thioesterase (hexanoate) (FACOAE60)
   H2O + Hexanoyl-CoA (n-C6:0CoA) -> Coenzyme A + H+ + Hexanoate (n-C6:0)  (cytosol)
   Genes: WP_092675548.1

100. Fatty-acid-CoA ligase (octanoate transport via vectoral Co-A coupling) (FACOAL80t2pp)
   ATP [cytosol] + Coenzyme A [cytosol] + H+ [periplasm] + Octanoate (n-C8:0) [periplasm] -> AMP [cytosol] + H+ [cytosol] + Octanoyl-CoA (n-C8:0CoA) [cytosol] + Diphosphate [cytosol]
   Genes: WP_092675411.1

101. Fatty-acid-CoA thioesterase (octanoate) (FACOAE80)
   H2O + Octanoyl-CoA (n-C8:0CoA) -> Coenzyme A + H+ + Octanoate (n-C8:0)  (cytosol)
   Genes: WP_092675548.1

102. Glucosamine-1-phosphate N-acetyltransferase (G1PACT), EC 2.3.1.157
   Acetyl-CoA + D-Glucosamine 1-phosphate -> N-Acetyl-D-glucosamine 1-phosphate + Coenzyme A + H+  (cytosol)
   Genes: WP_092676898.1

103. UDP-N-acetylglucosamine diphosphorylase (UAGDP), EC 2.7.7.23
   N-Acetyl-D-glucosamine 1-phosphate + H+ + UTP -> Diphosphate + UDP-N-acetyl-D-glucosamine  (cytosol)
   Genes: WP_092676898.1

104. UDP-N-acetylglucosamine:undecaprenylphosphate N-acetylglucosamine -1-phosphate transferase (ACGAMT)
   UDP-N-acetyl-D-glucosamine + Undecaprenyl phosphate -> UMP + Undecaprenyl diphospho N-acetyl-glucosamine  (cytosol)
   Genes: WP_092676831.1

105. UDP-N-acetyl-D-mannosaminuronic acid transferase (ACMAMUT), EC 2.4.1.180
   UDP-N-acetyl-D-mannosaminouronate + Undecaprenyl diphospho N-acetyl-glucosamine -> H+ + UDP + Undecaprenyl-diphospho-N-acetylglucosamine-N-acetylmannosaminuronate  (cytosol)
   Genes: WP_092676677.1

106. DTDP-N-4-acetamido-4,6-dideoxy-D-galactose transferase (AADDGT), EC 2.4.1.325
   DTDP-4-acetamido-4,6-dideoxy-D-galactose + Undecaprenyl-diphospho-N-acetylglucosamine-N-acetylmannosaminuronate -> DTDP + H+ + Undecaprenyl-diphospho N-acetylglucosamine-N-acetylmannosaminuronate-N-acetamido-4,6-dideoxy-D-galactose  (cytosol)
   Genes: WP_092676674.1 or WP_092676675.1

107. UDP-N-acetylglucosamine 2-epimerase (UAG2E), EC 5.1.3.14
   UDP-N-acetyl-D-glucosamine <-> UDP-N-acetyl-D-mannosamine  (cytosol)
   Genes: WP_092676664.1

108. UDP-N-acetyl-D-mannosamine oxidoreductase (UACMAMO), EC 1.1.1.336
   H2O + 2 Nicotinamide adenine dinucleotide + UDP-N-acetyl-D-mannosamine -> 3 H+ + 2 Nicotinamide adenine dinucleotide - reduced + UDP-N-acetyl-D-mannosaminouronate  (cytosol)
   Genes: WP_092676666.1

109. UDP-N-acetylglucosamine 1-carboxyvinyltransferase (UAGCVT), EC 2.5.1.7
   Phosphoenolpyruvate + UDP-N-acetyl-D-glucosamine -> Phosphate + UDP-N-acetyl-3-O-(1-carboxyvinyl)-D-glucosamine  (cytosol)
   Genes: WP_092671177.1

110. UDP-N-acetylenolpyruvoylglucosamine reductase (UAPGR), EC 1.3.1.98
   H+ + Nicotinamide adenine dinucleotide phosphate - reduced + UDP-N-acetyl-3-O-(1-carboxyvinyl)-D-glucosamine -> Nicotinamide adenine dinucleotide phosphate + UDP-N-acetylmuramate  (cytosol)
   Genes: WP_092678548.1

111. UDP-N-acetylmuramoyl-L-alanine synthetase (UAMAS), EC 6.3.2.8
   L-Alanine + ATP + UDP-N-acetylmuramate -> ADP + H+ + Phosphate + UDP-N-acetylmuramoyl-L-alanine  (cytosol)
   Genes: WP_092672170.1

112. UDP-N-acetylmuramoyl-L-alanyl-D-glutamate synthetase (UAMAGS), EC 6.3.2.9
   ATP + D-Glutamate + UDP-N-acetylmuramoyl-L-alanine -> ADP + H+ + Phosphate + UDP-N-acetylmuramoyl-L-alanyl-D-glutamate  (cytosol)
   Genes: WP_092672161.1

113. UDP-N-acetylmuramoyl-L-alanyl-D-glutamyl-meso-2,6-diaminopimelate synthetase (UAAGDS), EC 6.3.2.13
   Meso-2,6-Diaminoheptanedioate + ATP + UDP-N-acetylmuramoyl-L-alanyl-D-glutamate -> ADP + H+ + Phosphate + UDP-N-acetylmuramoyl-L-alanyl-D-gamma-glutamyl-meso-2,6-diaminopimelate  (cytosol)
   Genes: WP_092672152.1

114. Glucose-1-phosphate thymidylyltransferase (G1PTT), EC 2.7.7.24
   DTTP + D-Glucose 1-phosphate + H+ -> DTDPglucose + Diphosphate  (cytosol)
   Genes: WP_092671432.1 or WP_092673420.1

115. DTDPglucose 4,6-dehydratase (TDPGDH), EC 4.2.1.46
   DTDPglucose -> DTDP-4-dehydro-6-deoxy-D-glucose + H2O  (cytosol)
   Genes: WP_092673417.1 or WP_092677851.1

116. DTDP-4-amino-4,6-dideoxy-D-glucose transaminase (TDPAGTA), EC 2.6.1.59
   DTDP-4-dehydro-6-deoxy-D-glucose + L-Glutamate -> 2-Oxoglutarate + DTDP-4-amino-4,6-dideoxy-D-galactose  (cytosol)
   Genes: WP_092676670.1

117. DTDP-4-amino-4,6-dideoxy-D-glucose acetyltransferase (TDPADGAT), EC 2.3.1.210
   Acetyl-CoA + DTDP-4-amino-4,6-dideoxy-D-galactose -> Coenzyme A + DTDP-4-acetamido-4,6-dideoxy-D-galactose + H+  (cytosol)
   Genes: WP_092676668.1

118. DTDP-4-dehydrorhamnose 3,5-epimerase (TDPDRE), EC 5.1.3.13
   DTDP-4-dehydro-6-deoxy-D-glucose -> DTDP-4-dehydro-6-deoxy-L-mannose  (cytosol)

119. DTDP-4-dehydrorhamnose reductase (TDPDRR), EC 1.1.1.133
   DTDP-4-dehydro-6-deoxy-L-mannose + H+ + Nicotinamide adenine dinucleotide phosphate - reduced -> DTDP-L-rhamnose + Nicotinamide adenine dinucleotide phosphate  (cytosol)

120. UTP-glucose-1-phosphate uridylyltransferase (irreversible) (GALUi), EC 2.7.7.9
   D-Glucose 1-phosphate + H+ + UTP -> Diphosphate + UDPglucose  (cytosol)
   Genes: WP_092675312.1 or WP_092677857.1

121. UDPglucose 6-dehydrogenase (UDPGD), EC 1.1.1.22
   H2O + 2 Nicotinamide adenine dinucleotide + UDPglucose -> 3 H+ + 2 Nicotinamide adenine dinucleotide - reduced + UDP-D-glucuronate  (cytosol)
   Genes: WP_092673414.1

122. GDP-mannose phyrophosphatase (GDPMNP), EC 3.6.1.21
   GDP-D-mannose + H2O -> GMP + 2 H+ + D-Mannose 1-phosphate  (cytosol)
   Genes: WP_092677015.1

123. Glutamine-fructose-6-phosphate transaminase (GF6PTA), EC 2.6.1.16
   D-Fructose 6-phosphate + L-Glutamine -> D-Glucosamine 6-phosphate + L-Glutamate  (cytosol)
   Genes: WP_092676900.1

124. Phosphoglucosamine mutase (PGAMT), EC 5.4.2.10
   D-Glucosamine 1-phosphate <-> D-Glucosamine 6-phosphate  (cytosol)
   Genes: WP_092671234.1

125. Glutamate racemase (GLUR), EC 5.1.1.3
   D-Glutamate <-> L-Glutamate  (cytosol)
   Genes: WP_092677090.1

126. Myo-inositol 1-phosphatase (MI1PP), EC 3.1.3.25
   H2O + 1D-myo-Inositol 1-phosphate -> Myo-Inositol + Phosphate  (cytosol)
   Genes: WP_048912460.1

127. Phospholipase A (phosphatidylglycerol) (PLIPA1)
   H2O + 0.02 Phosphatidylglycerol (Ecoli) -> H+ + 0.36 Hexadecanoate (n-C16:0) + 0.07 Hexadecenoate (n-C16:1) + 0.5 Octadecenoate (n-C18:1) + 0.02 Tetradecanoate (n-C14:0) + 0.05 Tetradecenoate (n-C14:1) + 0.02 Acyl-glycerophosphoglycerol (E.coli)  (cytosol)
   Genes: WP_092676707.1

128. Lysophospholipase L (acyl-glycerophosphoglycerol) (LPLIPA1)
   H2O + 0.02 Acyl-glycerophosphoglycerol (E.coli) -> Glycerophosphoglycerol + H+ + 0.36 Hexadecanoate (n-C16:0) + 0.07 Hexadecenoate (n-C16:1) + 0.5 Octadecenoate (n-C18:1) + 0.02 Tetradecanoate (n-C14:0) + 0.05 Tetradecenoate (n-C14:1)  (cytosol)
   Genes: WP_092676713.1

129. Phosphlipase A (phosphatidylethanolamine) (PLIPA2)
   H2O + 0.02 Phosphatidylethanolamine (ecoli) -> H+ + 0.36 Hexadecanoate (n-C16:0) + 0.07 Hexadecenoate (n-C16:1) + 0.5 Octadecenoate (n-C18:1) + 0.02 Tetradecanoate (n-C14:0) + 0.05 Tetradecenoate (n-C14:1) + 0.02 Acyl-glycerophosphoethanolamine (E.coli)  (cytosol)
   Genes: WP_092676707.1

130. Lysophospholipase L (acyl-glycerophosphoethanolamine) (LPLIPA2)
   H2O + 0.02 Acyl-glycerophosphoethanolamine (E.coli) -> Sn-Glycero-3-phosphoethanolamine + H+ + 0.36 Hexadecanoate (n-C16:0) + 0.07 Hexadecenoate (n-C16:1) + 0.5 Octadecenoate (n-C18:1) + 0.02 Tetradecanoate (n-C14:0) + 0.05 Tetradecenoate (n-C14:1)  (cytosol)
   Genes: WP_092676713.1

131. Undecaprenyl-diphosphatase (UDCPDP)
   H2O + Undecaprenyl diphosphate -> H+ + Phosphate + Undecaprenyl phosphate  (cytosol)
   Genes: WP_092673505.1 or WP_092674580.1

132. Undecaprenyl phosphate 4-amino-4-deoxy L-arabinose synthase (UPLA4NT)
   Undecaprenyl phosphate + Uridine 5''-diphospho-{beta}-4-deoxy-4-amino-L-arabinose -> Undecaprenyl phosphate-4-amino-4-deoxy-L-arabinose + UDP  (cytosol)
   Genes: WP_092671255.1 or WP_092677373.1

133. Undecaprenyl-diphosphatase (periplasm) (UDCPDPpp)
   H2O + Undecaprenyl diphosphate -> H+ + Phosphate + Undecaprenyl phosphate  (periplasm)
   Genes: WP_092673505.1 or WP_092674580.1